Pathway: Glycerophospholipid metabolism - Bythopirellula goksoeyrii
KEGG pathway bgok00564
Organism: Bythopirellula goksoeyrii (Prokaryotes > Bacteria > Planctomycetota > Bythopirellula)
The steps and any description are KEGG's general ones. This genome's genes are matched to them by orthology.
Class: Metabolism > Lipid metabolism

[Phosphatidylcholine (PC) biosynthesis, PE => PC (module M00091, complete in this genome)]
1) Phosphatidylethanolamine => Phosphatidyl-N-methylethanolamine. S-Adenosyl-L-methionine + Phosphatidylethanolamine <=> S-Adenosyl-L-homocysteine + Phosphatidyl-N-methylethanolamine (R02056, EC 2.1.1.17). Catalysed by phosphatidylethanolamine/phosphatidyl-N-methylethanolamine N-methyltransferase: Pr1d_15330.
2) Phosphatidyl-N-methylethanolamine => Phosphatidyl-N-dimethylethanolamine. S-Adenosyl-L-methionine + Phosphatidyl-N-methylethanolamine <=> S-Adenosyl-L-homocysteine + Phosphatidyl-N-dimethylethanolamine (R03424, EC 2.1.1.71). Catalysed by phosphatidylethanolamine/phosphatidyl-N-methylethanolamine N-methyltransferase: Pr1d_15330.
3) Phosphatidyl-N-dimethylethanolamine => Phosphatidylcholine. S-Adenosyl-L-methionine + Phosphatidyl-N-dimethylethanolamine <=> S-Adenosyl-L-homocysteine + Phosphatidylcholine (R01320, EC 2.1.1.71). Catalysed by phosphatidylethanolamine/phosphatidyl-N-methylethanolamine N-methyltransferase: Pr1d_15330.

[Phosphatidylethanolamine (PE) biosynthesis, PA => PS => PE (module M00093, complete in this genome)]
1) Phosphatidate => CDP-diacylglycerol. CTP + Phosphatidate <=> Diphosphate + CDP-diacylglycerol (R01799, EC 2.7.7.41). Catalysed by phosphatidate cytidylyltransferase: cdsA_1 (Pr1d_15700), cdsA_2 (Pr1d_29460).
2) CDP-diacylglycerol => Phosphatidylserine. CDP-diacylglycerol + L-Serine <=> CMP + Phosphatidylserine (R01800, EC 2.7.8.8). Catalysed by CDP-diacylglycerol---serine O-phosphatidyltransferase: Pr1d_39190.
3) Phosphatidylserine => Phosphatidylethanolamine. Phosphatidylserine <=> Phosphatidylethanolamine + CO2 (R02055, EC 4.1.1.65). Catalysed by phosphatidylserine decarboxylase: Pr1d_39180.

[Further reactions]
* 1,2-Diacyl-sn-glycerol => Phosphatidate. ATP + 1,2-Diacyl-sn-glycerol <=> ADP + Phosphatidate (R02240, EC 2.7.1.107). Catalysed by diacylglycerol kinase (ATP): bmrU (Pr1d_04270).
* sn-Glycero-3-phosphocholine => sn-Glycerol 3-phosphate + Choline. sn-Glycero-3-phosphocholine + H2O <=> Choline + sn-Glycerol 3-phosphate (R01030, EC 3.1.4.46). Catalysed by glycerophosphoryl diester phosphodiesterase: ugpQ_1 (Pr1d_04570), ugpQ_2 (Pr1d_25700).
* 1-Acyl-sn-glycerol 3-phosphate => Phosphatidate. Phosphatidate + CoA <=> 1-Acyl-sn-glycerol 3-phosphate + Acyl-CoA (R02241, EC 2.3.1.51). Catalysed by 1-acyl-sn-glycerol-3-phosphate acyltransferase: plsC_2 (Pr1d_08130).
* sn-Glycerol 3-phosphate <=> Glycerone phosphate. sn-Glycerol 3-phosphate + FAD <=> Glycerone phosphate + FADH2 (R00848, EC 1.1.5.3). Catalysed by glycerol-3-phosphate dehydrogenase: glpD (Pr1d_25690).
* sn-Glycero-3-phosphoethanolamine => Ethanolamine + sn-Glycerol 3-phosphate. sn-Glycero-3-phosphoethanolamine + H2O <=> Ethanolamine + sn-Glycerol 3-phosphate (R01470, EC 3.1.4.46). Catalysed by glycerophosphoryl diester phosphodiesterase: ugpQ_1, ugpQ_2.
* 2-Acyl-sn-glycero-3-phosphoethanolamine => Phosphatidylethanolamine. Acyl-[acyl-carrier protein] + 2-Acyl-sn-glycero-3-phosphoethanolamine <=> Acyl-carrier protein + Phosphatidylethanolamine (R04864, EC 2.3.1.40). Catalysed by acyl-[acyl-carrier-protein]-phospholipid O-acyltransferase / long-chain-fatty-acid--[acyl-carrier-protein] ligase: aas (Pr1d_26250).
* CDP-diacylglycerol => Phosphatidylglycerophosphate. CDP-diacylglycerol + sn-Glycerol 3-phosphate <=> CMP + Phosphatidylglycerophosphate (R01801, EC 2.7.8.5). Catalysed by CDP-diacylglycerol---glycerol-3-phosphate 3-phosphatidyltransferase: pgsA (Pr1d_13940).
* Phosphatidylglycerophosphate => Phosphatidylglycerol. Phosphatidylglycerophosphate + H2O <=> Phosphatidylglycerol + Orthophosphate (R02029, EC 3.1.3.27). Catalysed by phosphatidylglycerophosphatase A: pgpA (Pr1d_04950).
* Phosphatidylglycerol => Cardiolipin. 2 Phosphatidylglycerol <=> Cardiolipin + Glycerol (R07390, EC 2.7.8.-). Catalysed by cardiolipin synthase A/B: cls (Pr1d_02760).

[Modules complete in this genome]
* Phosphatidylcholine (PC) biosynthesis, PE => PC (M00091)
* Phosphatidylethanolamine (PE) biosynthesis, PA => PS => PE (M00093)
